Pyruvate fermentation in Segatella salivae DSM 15606

Class: Fermentation. Proteins placed by automatic annotation (unreviewed entries).

Sub-pathway: formate from pyruvate
Step 1 of 1: formate C-acetyltransferase (EC 2.3.1.54). Genes: pflB (HMPREF9420_2132, E6MRI1)
  formate + acetyl-CoA = pyruvate + CoA [RHEA:11844]
